Acetyl-CoA biosynthesis in Marinitoga hydrogenitolerans DSM 16785

Class: Metabolic intermediate biosynthesis. Proteins placed by automatic annotation (unreviewed entries).

Sub-pathway: acetyl-CoA from acetate
Step 1 of 2: acetate kinase (EC 2.7.2.1). Genes: ackA (SAMN02745164_01934, A0A1M4ZHN8)
  acetate + ATP = acetyl phosphate + ADP [RHEA:11352]
